D-Amino acid metabolism - Brucella melitensis bv. 1 16M
KEGG pathway bme00470
Organism: Brucella melitensis bv. 1 16M (Prokaryotes > Bacteria > Alphaproteobacteria > Brucella)
The steps and any description are KEGG's general ones. This genome's genes are matched to them by orthology.
Class: Metabolism > Metabolism of other amino acids

Hydroxyproline degradation, trans-4-hydroxy-L-proline => 2-oxoglutarate (module M00948, partly present):
(1) Hydroxyproline <=> cis-4-Hydroxy-D-proline (R03296, EC 5.1.1.8). Catalysed by 4-hydroxyproline epimerase: BMEI0257.
(2) cis-4-Hydroxy-D-proline => 1-Pyrroline-4-hydroxy-2-carboxylate. Reaction R11428. No gene is listed for this step.
(3) 1-Pyrroline-4-hydroxy-2-carboxylate => 2,5-Dioxopentanoate. 1-Pyrroline-4-hydroxy-2-carboxylate + H2O <=> 2,5-Dioxopentanoate + Ammonia (R02280, EC 3.5.4.22). Catalysed by 1-pyrroline-4-hydroxy-2-carboxylate deaminase: BMEII1006.
(4) 2,5-Dioxopentanoate => 2-Oxoglutarate. Reaction R00264. No gene is listed for this step.

Further reactions:
- D-Ornithine <=> 5-Amino-2-oxopentanoic acid. D-Ornithine + 2-Oxo acid <=> 5-Amino-2-oxopentanoic acid + D-Amino acid (R02459, EC 2.6.1.21). Catalysed by D-alanine transaminase: BMEII0363.
- D-Arginine <=> 5-Guanidino-2-oxopentanoate. D-Arginine + 2-Oxo acid <=> 5-Guanidino-2-oxopentanoate + D-Amino acid (R02924, EC 2.6.1.21). Catalysed by D-alanine transaminase: BMEII0363.
- L-Alanine <=> D-Alanine (R00401, EC 5.1.1.1). Catalysed by alanine racemase: BMEII0374.
- D-Alanine <=> Pyruvate. D-Alanine + 2-Oxoglutarate <=> Pyruvate + D-Glutamate (R01148, EC 2.6.1.21). Catalysed by D-alanine transaminase: BMEII0363.
- D-Alanine => D-Alanyl-D-alanine. ATP + 2 D-Alanine <=> ADP + Orthophosphate + D-Alanyl-D-alanine (R01150, EC 6.3.2.4). Catalysed by D-alanine-D-alanine ligase: BMEI0582, BMEI0727.
- D-Alanine <=> Pyruvate. D-Amino acid + Pyruvate <=> 2-Oxo acid + D-Alanine (R01344, EC 2.6.1.21). Catalysed by D-alanine transaminase: BMEII0363.
- D-Glutamine => D-Glutamate. D-Glutamine + H2O <=> D-Glutamate + Ammonia (R01579, EC 3.5.1.2). Catalysed by glutaminase: BMEII0907, BMEII0908; phosphoribosylformylglycinamidine synthase subunit PurQ / glutaminase: BMEI1124.
- D-Glutamate => UDP-N-acetylmuramoyl-L-alanyl-D-glutamate. ATP + UDP-N-acetylmuramoyl-L-alanine + D-Glutamate <=> ADP + Orthophosphate + UDP-N-acetylmuramoyl-L-alanyl-D-glutamate (R02783, EC 6.3.2.9). Catalysed by UDP-N-acetylmuramoylalanine--D-glutamate ligase: BMEI0577.
- N-Acetyl-D-glutamate <=> N-Acetyl-L-glutamate (R13097, EC 5.1.1.25). Catalysed by L-Ala-D/L-Glu epimerase / N-acetyl-D-glutamate racemase: BMEI0966.
- L-Glutamate <=> D-Glutamate (R00260, EC 5.1.1.3). Catalysed by glutamate racemase: BMEI0795.
- D-Phenylalanine => Phenylpyruvate. D-Phenylalanine + H2O + Quinone <=> Phenylpyruvate + Ammonia + Hydroquinone (R01374, EC 1.4.5.1). Catalysed by D-amino-acid dehydrogenase: BMEII0373.
- D-Phenylalanine <=> Phenylpyruvate. D-Phenylalanine + 2-Oxoglutarate <=> Phenylpyruvate + D-Glutamate (R01582, EC 2.6.1.21). Catalysed by D-alanine transaminase: BMEII0363.
- LL-2,6-Diaminoheptanedioate <=> meso-2,6-Diaminoheptanedioate (R02735, EC 5.1.1.7). Catalysed by diaminopimelate epimerase: BMEI0133.
- meso-2,6-Diaminoheptanedioate => L-Lysine. meso-2,6-Diaminoheptanedioate <=> L-Lysine + CO2 (R00451, EC 4.1.1.20). Catalysed by diaminopimelate decarboxylase: BMEI0084.
- D-Lysine => 6-Amino-2-oxohexanoate. D-Lysine + 2-Oxo acid <=> 6-Amino-2-oxohexanoate + D-Amino acid (R02851, EC 2.6.1.21). Catalysed by D-alanine transaminase: BMEII0363.
